Abscisate biosynthesis in Aquilegia coerulea

Class: Plant hormone biosynthesis. Proteins placed by automatic annotation (unreviewed entries).

Member: zeaxanthin epoxidase (EC 1.14.15.21). Genes: AQUCO_00700659v1 (A0A2G5EL35)
  all-trans-zeaxanthin + 4 reduced [2Fe-2S]-[ferredoxin] + 2 O2 + 4 H(+) = all-trans-violaxanthin + 4 oxidized [2Fe-2S]-[ferredoxin] + 2 H2O [RHEA:32443]
